MapMan bin: Solute transport > carrier-mediated transport > IT superfamily > DASS family > di-/tricarboxylate transporter (TDT)
Species: Pisum sativum
Database: MapMan bin assignment (PLAZA 5.0)
Identifier: 24.2.7.1.1
Parent bin: Solute transport > carrier-mediated transport > IT superfamily > DASS family

Genes assigned to this bin (2):
- Psat1g175640
- Psat4g004680
